Organism: Actinidia chinensis
Source: MapMan bin assignment (PLAZA 5.0)

Genes assigned to this bin (1):
- Actinidia33422

MapMan bin: Phytohormone action > jasmonic acid > biosynthesis > acyl-CoA thioesterase (ACH)
Identifier: 11.7.1.9
Parent bin: Phytohormone action > jasmonic acid > biosynthesis
